Arginine biosynthesis - Corynebacterium sanguinis
KEGG pathway csan00220
Organism: Corynebacterium sanguinis (Prokaryotes > Bacteria > Actinomycetota > Corynebacterium)
The steps and any description are KEGG's general ones. This genome's genes are matched to them by orthology.
Class: Metabolism > Amino acid metabolism

Ornithine biosynthesis, glutamate => ornithine (module M00028, complete in this genome):
(1) L-Glutamate => N-Acetyl-L-glutamate. Acetyl-CoA + L-Glutamate <=> CoA + N-Acetyl-L-glutamate (R00259, EC 2.3.1.1). Catalysed by glutamate N-acetyltransferase / amino-acid N-acetyltransferase: argJ (E3227_09680); N-acetylglutamate synthase: E3227_05345.
(2) N-Acetyl-L-glutamate => N-Acetyl-L-glutamate 5-phosphate. ATP + N-Acetyl-L-glutamate <=> ADP + N-Acetyl-L-glutamate 5-phosphate (R02649, EC 2.7.2.8). Catalysed by acetylglutamate kinase: argB (E3227_09675).
(3) N-Acetyl-L-glutamate 5-phosphate => N-Acetyl-L-glutamate 5-semialdehyde. N-Acetyl-L-glutamate 5-semialdehyde + Orthophosphate + NADP+ <=> N-Acetyl-L-glutamate 5-phosphate + NADPH + H+ (R03443, EC 1.2.1.38). Catalysed by N-acetyl-gamma-glutamyl-phosphate reductase: E3227_09685.
(4) N-Acetyl-L-glutamate 5-semialdehyde => N-Acetylornithine. N-Acetylornithine + 2-Oxoglutarate <=> N-Acetyl-L-glutamate 5-semialdehyde + L-Glutamate (R02283, EC 2.6.1.11). Catalysed by acetylornithine/N-succinyldiaminopimelate aminotransferase: E3227_09670.
(5) N-Acetylornithine <=> L-Ornithine. N-Acetylornithine + L-Glutamate <=> L-Ornithine + N-Acetyl-L-glutamate (R02282, EC 2.3.1.35). Catalysed by glutamate N-acetyltransferase / amino-acid N-acetyltransferase: argJ.

Arginine biosynthesis, ornithine => arginine (module M00844, complete in this genome):
(1) Carbamoyl phosphate + L-Ornithine => L-Citrulline. Carbamoyl phosphate + L-Ornithine <=> Orthophosphate + L-Citrulline (R01398, EC 2.1.3.3). Catalysed by ornithine carbamoyltransferase: argF (E3227_09665).
(2) L-Citrulline + L-Aspartate => N-(L-Arginino)succinate. ATP + L-Citrulline + L-Aspartate <=> AMP + Diphosphate + N-(L-Arginino)succinate (R01954, EC 6.3.4.5). Catalysed by argininosuccinate synthase: E3227_09655.
(3) N-(L-Arginino)succinate => L-Arginine + Fumarate. N-(L-Arginino)succinate <=> Fumarate + L-Arginine (R01086, EC 4.3.2.1). Catalysed by argininosuccinate lyase: argH (E3227_09650).

Ornithine-ammonia cycle (module M00978, partly present):
(1) Ammonia => L-Glutamine. ATP + L-Glutamate + Ammonia <=> ADP + Orthophosphate + L-Glutamine (R00253, EC 6.3.1.2). Catalysed by glutamine synthetase: glnA (E3227_01725), glnA (E3227_07270), glnA (E3227_07325).
(2) L-Glutamine => Carbamoyl phosphate. 2 ATP + L-Glutamine + HCO3- + H2O <=> 2 ADP + Orthophosphate + L-Glutamate + Carbamoyl phosphate (R00575, EC 6.3.5.5). Catalysed by carbamoyl-phosphate synthase large subunit: carB (E3227_08950); carbamoyl-phosphate synthase small subunit: carA (E3227_08945).
(3) Carbamoyl phosphate => L-Citrulline. Reaction R01398 (argF), as in step 1 of module M00844.
(4) L-Citrulline => N-(L-Arginino)succinate. Reaction R01954 (E3227_09655), as in step 2 of module M00844.
(5) N-(L-Arginino)succinate => L-Arginine. Reaction R01086 (argH), as in step 3 of module M00844.
(6) L-Arginine => CO2 + Ammonia. Reaction R13308. No gene is listed for this step.

Further reactions:
* L-Glutamate <=> Ammonia. L-Glutamate + NADP+ + H2O <=> 2-Oxoglutarate + Ammonia + NADPH + H+ (R00248, EC 1.4.1.4). Catalysed by glutamate dehydrogenase (NADP+): E3227_07950.
* L-Glutamine => Ammonia. L-Glutamine + H2O <=> L-Glutamate + Ammonia (R00256, EC 3.5.1.2, 6.3.5.5). Catalysed by glutaminase: E3227_03790; carbamoyl-phosphate synthase large subunit: carB; carbamoyl-phosphate synthase small subunit: carA; phosphoribosylformylglycinamidine synthase subunit PurQ / glutaminase: purQ (E3227_05770).
* Urea => Ammonia + HCO3-. Urea + 2 H2O <=> HCO3- + 2 Ammonia (R13420, EC 3.5.1.5). Catalysed by urease subunit alpha: ureC (E3227_07870); urease subunit beta: E3227_07865; urease subunit gamma: E3227_07860.
* 2-Oxoglutarate => L-Glutamate. L-Alanine + 2-Oxoglutarate <=> Pyruvate + L-Glutamate (R00258, EC 2.6.1.2). Catalysed by alanine-synthesizing transaminase: E3227_05065.

Compounds on the reference map, across all species:
CO2; Ammonia; L-Glutamate; 2-Oxoglutarate; L-Aspartate; L-Arginine; L-Glutamine; L-Ornithine; Urea; Fumarate; Carbamoyl phosphate; L-Citrulline; N-Acetylornithine; N-Acetyl-L-glutamate; Urea-1-carboxylate; N-Acetyl-L-glutamate 5-semialdehyde; N-(L-Arginino)succinate; N-Acetyl-L-glutamate 5-phosphate; N-Acetyl-L-citrulline; LysW-L-glutamate; LysW-L-glutamyl 5-phosphate; LysW-L-glutamate 5-semialdehyde; LysW-L-ornithine

Modules complete in this genome:
* Ornithine biosynthesis, glutamate => ornithine (M00028)
* Arginine biosynthesis, ornithine => arginine (M00844)

Related pathways:
* Citrate cycle (TCA cycle); Pyrimidine metabolism; Alanine, aspartate and glutamate metabolism; Arginine and proline metabolism; D-Amino acid metabolism; Nitrogen metabolism
